# Pentose and glucuronate interconversions - Yersinia hibernica CFS1934
KEGG pathway yhi00040
Organism: Yersinia hibernica CFS1934 (Prokaryotes > Bacteria > Enterobacteria > Yersinia)
Genes are placed on KEGG's reference pathway by orthology. The organism may not use every step.
Class: Metabolism > Carbohydrate metabolism

[Glucuronate degradation, glucuronate => pyruvate + glyceraldehyde-3P (module M00061, complete in this genome)]
(1) D-Glucuronate <=> D-Fructuronate (R01482, EC 5.3.1.12). Catalysed by glucuronate isomerase: D5F51_19640.
(2) D-Fructuronate <=> D-Mannonate. D-Mannonate + NAD+ <=> D-Fructuronate + NADH + H+ (R02454, EC 1.1.1.57). Catalysed by fructuronate reductase: D5F51_05610.
(3) D-Mannonate <=> 2-Dehydro-3-deoxy-D-gluconate. D-Mannonate <=> 2-Dehydro-3-deoxy-D-gluconate + H2O (R05606, EC 4.2.1.8). Catalysed by mannonate dehydratase: uxuA (D5F51_05620).
(4) 2-Dehydro-3-deoxy-D-gluconate <=> 2-Dehydro-3-deoxy-6-phospho-D-gluconate. ATP + 2-Dehydro-3-deoxy-D-gluconate <=> ADP + 2-Dehydro-3-deoxy-6-phospho-D-gluconate (R01541, EC 2.7.1.45). Catalysed by 2-dehydro-3-deoxygluconokinase: D5F51_21530.
(5) 2-Dehydro-3-deoxy-6-phospho-D-gluconate <=> Pyruvate + D-Glyceraldehyde 3-phosphate. 2-Dehydro-3-deoxy-6-phospho-D-gluconate <=> D-Glyceraldehyde 3-phosphate + Pyruvate (R05605, EC 4.1.2.14). Catalysed by 2-dehydro-3-deoxyphosphogluconate aldolase / (4S)-4-hydroxy-2-oxoglutarate aldolase: D5F51_09625.

[Galacturonate degradation, bacteria, galacturonate => pyruvate + glyceraldehyde-3P (module M00631, complete in this genome)]
(1) D-Galacturonate <=> D-Tagaturonate (R01983, EC 5.3.1.12). Catalysed by glucuronate isomerase: D5F51_19640.
(2) D-Tagaturonate => D-Altronate. D-Altronate + NAD+ <=> D-Tagaturonate + NADH + H+ (R02555, EC 1.1.1.58). Catalysed by tagaturonate reductase: D5F51_19635, D5F51_06760.
(3) D-Altronate => 2-Dehydro-3-deoxy-D-gluconate. D-Altronate <=> 2-Dehydro-3-deoxy-D-gluconate + H2O (R01540, EC 4.2.1.7). Catalysed by altronate hydrolase: D5F51_06755, D5F51_19630.
(4) 2-Dehydro-3-deoxy-D-gluconate <=> 2-Dehydro-3-deoxy-6-phospho-D-gluconate. Reaction R01541 (D5F51_21530), as in step 4 of module M00061.
(5) 2-Dehydro-3-deoxy-6-phospho-D-gluconate <=> Pyruvate + D-Glyceraldehyde 3-phosphate. Reaction R05605 (D5F51_09625), as in step 5 of module M00061.

[Further reactions]
* UDP-glucose <=> UDP-glucuronate. UDP-glucose + H2O + 2 NAD+ <=> UDP-glucuronate + 2 NADH + 2 H+ (R00286, EC 1.1.1.22). Catalysed by UDPglucose 6-dehydrogenase: D5F51_09345.
* D-Xylulose <=> D-Xylulose 5-phosphate. ATP + D-Xylulose <=> ADP + D-Xylulose 5-phosphate (R01639, EC 2.7.1.17). Catalysed by xylulokinase: xylB (D5F51_08415), xylB (D5F51_21830).
* Pectin => Pectate. Pectin + n H2O <=> n Methanol + Pectate (R02362, EC 3.1.1.11). Catalysed by pectinesterase: D5F51_03090.
* D-Glucose 1-phosphate => UDP-glucose. UTP + D-Glucose 1-phosphate <=> Diphosphate + UDP-glucose (R00289, EC 2.7.7.9). Catalysed by UTP--glucose-1-phosphate uridylyltransferase: galU (D5F51_11735), galU (D5F51_11740).
* 3-Dehydro-L-gulonate => 3-Dehydro-L-gulonate 6-phosphate. 3-Dehydro-L-gulonate + ATP <=> 3-Dehydro-L-gulonate 6-phosphate + ADP (R07127, EC 2.7.1.53). Catalysed by L-xylulokinase: D5F51_14825.
* L-Xylulose <=> L-Xylulose 5-phosphate. ATP + L-Xylulose <=> ADP + L-Xylulose 5-phosphate (R01901, EC 2.7.1.53). Catalysed by L-xylulokinase: D5F51_14825.
* D-Xylose <=> D-Xylulose (R01432, EC 5.3.1.5). Catalysed by xylose isomerase: xylA (D5F51_21825).
* Pectate => 4-(4-Deoxy-alpha-D-gluc-4-enuronosyl)-D-galacturonate. Pectate <=> 4-(4-Deoxy-alpha-D-gluc-4-enuronosyl)-D-galacturonate + Pectate (R02361, EC 4.2.2.2, 4.2.2.9). Catalysed by pectate lyase: D5F51_21550, D5F51_06165; pectate disaccharide-lyase: D5F51_07675.
* 4-(4-Deoxy-alpha-D-gluc-4-enuronosyl)-D-galacturonate => 5-Dehydro-4-deoxy-D-glucuronate. 4-(4-Deoxy-alpha-D-gluc-4-enuronosyl)-D-galacturonate <=> 2 5-Dehydro-4-deoxy-D-glucuronate (R04382, EC 4.2.2.6). Catalysed by oligogalacturonide lyase: D5F51_07625.
* 5-Dehydro-4-deoxy-D-glucuronate <=> (4S)-4,6-Dihydroxy-2,5-dioxohexanoate (R04383, EC 5.3.1.17). Catalysed by 4-deoxy-L-threo-5-hexosulose-uronate ketol-isomerase: D5F51_07685.
* Digalacturonate => 4-Deoxy-L-threo-hex-4-enopyranuronate. Digalacturonate <=> 4-Deoxy-L-threo-hex-4-enopyranuronate + D-Galacturonate (R13198, EC 4.2.2.6). Catalysed by oligogalacturonide lyase: D5F51_07625.
* 4-Deoxy-L-threo-hex-4-enopyranuronate <=> 5-Dehydro-4-deoxy-D-glucuronate (R13196, EC 4.2.99.25). Catalysed by unsaturated pyranuronate lyase: D5F51_07690.
* 2-Dehydro-3-deoxy-D-gluconate <=> (4S)-4,6-Dihydroxy-2,5-dioxohexanoate. 2-Dehydro-3-deoxy-D-gluconate + NAD+ <=> (4S)-4,6-Dihydroxy-2,5-dioxohexanoate + NADH + H+ (R01542, EC 1.1.1.127). Catalysed by 2-dehydro-3-deoxy-D-gluconate 5-dehydrogenase: kduD (D5F51_07680).
* D-Ribulose 5-phosphate <=> D-Xylulose 5-phosphate (R01529, EC 5.1.3.1). Catalysed by ribulose-phosphate 3-epimerase: D5F51_21010.
* D-Ribulose <=> D-Ribulose 5-phosphate. ATP + D-Ribulose <=> ADP + D-Ribulose 5-phosphate (R01526, EC 2.7.1.16). Catalysed by L-ribulokinase: D5F51_08895.
* L-Arabinose <=> L-Ribulose (R01761, EC 5.3.1.4). Catalysed by L-arabinose isomerase: D5F51_08900.
* L-Ribulose <=> L-Ribulose 5-phosphate. ATP + L-Ribulose <=> ADP + L-Ribulose 5-phosphate (R02439, EC 2.7.1.16). Catalysed by L-ribulokinase: D5F51_08895.
* L-Ribulose 5-phosphate <=> L-Xylulose 5-phosphate (R03244, EC 5.1.3.22). Catalysed by L-ribulose-5-phosphate 3-epimerase: D5F51_14820.
* L-Ribulose 5-phosphate <=> D-Xylulose 5-phosphate (R05850, EC 5.1.3.4). Catalysed by L-ribulose-5-phosphate 4-epimerase: araD (D5F51_09020), D5F51_14790.
* D-Arabitol <=> D-Xylulose. D-Arabitol + NAD+ <=> D-Xylulose + NADH + H+ (R05604, EC 1.1.1.11). Catalysed by D-arabinitol 4-dehydrogenase: D5F51_08420.

[Modules complete in this genome]
* Glucuronate degradation, glucuronate => pyruvate + glyceraldehyde-3P (M00061)
* Galacturonate degradation, bacteria, galacturonate => pyruvate + glyceraldehyde-3P (M00631)
